Pathway: Phosphotransferase system (PTS) - Luteibacter anthropi
KEGG pathway lanh02060
Organism: Luteibacter anthropi (Prokaryotes > Bacteria > other Gammaproteobacteria > Luteibacter)
Genes are placed on KEGG's reference pathway by orthology. The organism may not use every step.
Class: Environmental Information Processing > Membrane transport

[Interactions and regulation (reference wiring, genes placed by orthology)]
ptsP activates KR767_02660 [ptsH] by phosphorylation.
KR767_02660 [ptsH] activates KR767_02655 [manXa] by phosphorylation.
KR767_02655 [manXa] is linked to D-Mannose 6-phosphate (relation type not given).
D-Mannose is linked to KR767_02655 [manXa] (relation type not given).

[Genes]
ptsP (KR767_02665): phosphoenolpyruvate--protein phosphotransferase [K08483; EC 2.7.3.9]
KR767_02660: HPr family phosphocarrier protein [K02784]
KR767_02655: PTS fructose IIA subunit family protein [K02793; EC 2.7.1.191]
